Gut microbiome atlas model msp_0507: Benzoate degradation
Organism: unclassified Lachnospiraceae (metagenomic species pangenome msp_0507)
8 reactions.
The model file names no subsystems; reactions are grouped by the subsystem or pathway that their identifiers have in BiGG, VMH, KEGG or MetaCyc, so a group may be only a fragment of its pathway.

reaction | equation | compartment | EC | gene rule | PMID
4-Hydroxy-4-carboxymethyl-2-oxoglutarate pyruvate-lyase | 4-Carboxy-4-hydroxy-2-oxoadipate -> Pyruvate + Oxaloacetate | cytosol | 4.1.3.17 | - | -
4-Hydroxy-4-methyl-2-oxoglutarate pyruvate-lyase | 2 Pyruvate -> Parapyruvate | cytosol | 4.1.3.17 | - | -
4-hydroxybenzoate,NADH:oxygen oxidoreductase (3-hydroxylating) | NADPH + O2 + H+ + 4-Hydroxybenzoate -> H2O + NADP + Protocatechuate | cytosol | 1.14.13.2, 1.14.13.33 | - | -
Protocatechuate:oxygen 3,4-oxidoreductase (decyclizing) | O2 + Protocatechuate -> 2 H+ + 3-Carboxy-cis,cis-muconate | cytosol | 1.13.11.3 | - | -
2-Carboxy-2,5-dihydro-5-oxofuran-2-acetate lyase (decyclizing) | 4-Carboxymuconolactone <-> H+ + 3-Carboxy-cis,cis-muconate | cytosol | 5.5.1.2 | - | -
4-Carboxymuconolactone carboxy-lyase | H+ + 4-Carboxymuconolactone <-> CO2 + 3-oxoadipate-enol-lactone | cytosol | 4.1.1.44 | - | -
4-Carboxymethylbut-3-en-4-olide enol-lactonohydrolase | H2O + 3-oxoadipate-enol-lactone -> H+ + 3-Oxoadipate | cytosol | 3.1.1.24 | - | -
Succinyl-CoA:3-oxoadipate CoA-transferase | Succinyl-CoA + 3-Oxoadipate <-> Succinate + 3-Oxoadipyl-CoA | cytosol | 2.8.3.6 | - | -